# Glycolysis / Gluconeogenesis - Haliaeetus albicilla (white-tailed eagle)
KEGG pathway hald00010
Organism: Haliaeetus albicilla (white-tailed eagle) (Eukaryotes > Animals > Birds > Accipitriformes)
The steps and any description are KEGG's general ones. This genome's genes are matched to them by orthology.
Class: Metabolism > Carbohydrate metabolism

Glycolysis is the process of converting glucose into pyruvate and generating small amounts of ATP (energy) and NADH (reducing power). It is a central pathway that produces important precursor metabolites: six-carbon compounds of glucose-6P and fructose-6P and three-carbon compounds of glycerone-P, glyceraldehyde-3P, glycerate-3P, phosphoenolpyruvate, and pyruvate. Acetyl-CoA, another important precursor metabolite, is produced by oxidative decarboxylation of pyruvate. When the enzyme genes of this pathway are examined in completely sequenced genomes, the reaction steps of three-carbon compounds from glycerone-P to pyruvate form a conserved core module, which is found in almost all organisms and which sometimes contains operon structures in bacterial genomes. Gluconeogenesis is a synthesis pathway of glucose from noncarbohydrate precursors. It is essentially a reversal of glycolysis with minor variations of alternative paths.

## Glycolysis (Embden-Meyerhof pathway), glucose => pyruvate (module M00001, complete in this genome)
1) alpha-D-Glucose => alpha-D-Glucose 6-phosphate. ATP + alpha-D-Glucose <=> ADP + alpha-D-Glucose 6-phosphate (R01786, EC 2.7.1.1). Catalysed by hexokinase: HKDC1 (104319946), HK2 (104320094), HK1 (104317561). Alternatively: alpha-D-Glucose + ADP <=> alpha-D-Glucose 6-phosphate + AMP (R09085, EC 2.7.1.147). Catalysed by ADP-dependent glucokinase: ADPGK (104316891).
2) alpha-D-Glucose 6-phosphate <=> D-Fructose 6-phosphate (R13199, EC 5.3.1.9). Catalysed by glucose-6-phosphate isomerase: GPI (104310645).
3) D-Fructose 6-phosphate => D-Fructose 1,6-bisphosphate. ATP + D-Fructose 6-phosphate <=> ADP + D-Fructose 1,6-bisphosphate (R00756, EC 2.7.1.11). Catalysed by 6-phosphofructokinase 1: PFKP (104325643).
4) D-Fructose 1,6-bisphosphate <=> Glycerone phosphate + D-Glyceraldehyde 3-phosphate (R01068, EC 4.1.2.13). Catalysed by fructose-bisphosphate aldolase, class I: ALDOB (104317644).
5) Glycerone phosphate <=> D-Glyceraldehyde 3-phosphate. D-Glyceraldehyde 3-phosphate <=> Glycerone phosphate (R01015, EC 5.3.1.1). Catalysed by triosephosphate isomerase (TIM): TPI1 (104313903).
6) D-Glyceraldehyde 3-phosphate <=> 3-Phospho-D-glyceroyl phosphate. D-Glyceraldehyde 3-phosphate + Orthophosphate + NAD+ <=> 3-Phospho-D-glyceroyl phosphate + NADH + H+ (R01061, EC 1.2.1.12). Catalysed by glyceraldehyde 3-phosphate dehydrogenase (phosphorylating): GAPDH (104320813).
7) 3-Phospho-D-glyceroyl phosphate <=> 3-Phospho-D-glycerate. ATP + 3-Phospho-D-glycerate <=> ADP + 3-Phospho-D-glyceroyl phosphate (R01512, EC 2.7.2.3). Catalysed by phosphoglycerate kinase: PGK1 (104315417).
8) 3-Phospho-D-glycerate <=> 2-Phospho-D-glycerate. 2-Phospho-D-glycerate <=> 3-Phospho-D-glycerate (R01518, EC 5.4.2.11). Catalysed by 2,3-bisphosphoglycerate-dependent phosphoglycerate mutase: PGAM1 (104325838); bisphosphoglycerate/phosphoglycerate mutase: BPGM (104314996).
9) 2-Phospho-D-glycerate <=> Phosphoenolpyruvate. 2-Phospho-D-glycerate <=> Phosphoenolpyruvate + H2O (R00658, EC 4.2.1.11). Catalysed by enolase 1/2/3: ENO2 (104310723), ENO1 (104323925); enolase 4: ENO4 (104325726).
10) Phosphoenolpyruvate => Pyruvate. ATP + Pyruvate <=> ADP + Phosphoenolpyruvate (R00200, EC 2.7.1.40). Catalysed by pyruvate kinase: PKM (104322399).

## Gluconeogenesis, oxaloacetate => fructose-6P (module M00003, complete in this genome)
1) Oxaloacetate => Phosphoenolpyruvate. GTP + Oxaloacetate <=> GDP + Phosphoenolpyruvate + CO2 (R00431, EC 4.1.1.32). Catalysed by phosphoenolpyruvate carboxykinase (GTP): PCK1 (104313114). Alternatively: ITP + Oxaloacetate <=> IDP + Phosphoenolpyruvate + CO2 (R00726, EC 4.1.1.32). Catalysed by phosphoenolpyruvate carboxykinase (GTP): PCK1.
2) Phosphoenolpyruvate <=> 2-Phospho-D-glycerate. Reaction R00658 (ENO2, ENO1, ENO4), as in step 9 of module M00001.
3) 2-Phospho-D-glycerate <=> 3-Phospho-D-glycerate. Reaction R01518 (PGAM1, BPGM), as in step 8 of module M00001.
4) 3-Phospho-D-glycerate <=> 3-Phospho-D-glyceroyl phosphate. Reaction R01512 (PGK1), as in step 7 of module M00001.
5) 3-Phospho-D-glyceroyl phosphate <=> D-Glyceraldehyde 3-phosphate. Reaction R01061 (GAPDH), as in step 6 of module M00001.
6) D-Glyceraldehyde 3-phosphate <=> Glycerone phosphate. Reaction R01015 (TPI1), as in step 5 of module M00001.
7) Glycerone phosphate + D-Glyceraldehyde 3-phosphate <=> D-Fructose 1,6-bisphosphate. Reaction R01068 (ALDOB), as in step 4 of module M00001.
8) D-Fructose 1,6-bisphosphate => D-Fructose 6-phosphate. D-Fructose 1,6-bisphosphate + H2O <=> D-Fructose 6-phosphate + Orthophosphate (R00762, EC 3.1.3.11). Catalysed by fructose-1,6-bisphosphatase I: 104317299, 104317319.

## Pyruvate oxidation, pyruvate => acetyl-CoA (module M00307, complete in this genome)
1) Pyruvate + Thiamin diphosphate => 2-(alpha-Hydroxyethyl)thiamine diphosphate. Pyruvate + Thiamin diphosphate <=> 2-(alpha-Hydroxyethyl)thiamine diphosphate + CO2 (R00014, EC 1.2.4.1). Catalysed by pyruvate dehydrogenase E1 component subunit alpha: PDHA1 (104321387); pyruvate dehydrogenase E1 component subunit beta: PDHB (104318632).
2) 2-(alpha-Hydroxyethyl)thiamine diphosphate + Enzyme N6-(lipoyl)lysine <=> [Dihydrolipoyllysine-residue acetyltransferase] S-acetyldihydrolipoyllysine + Thiamin diphosphate (R03270, EC 1.2.4.1). Catalysed by pyruvate dehydrogenase E1 component subunit alpha: PDHA1; pyruvate dehydrogenase E1 component subunit beta: PDHB.
3) [Dihydrolipoyllysine-residue acetyltransferase] S-acetyldihydrolipoyllysine <=> Acetyl-CoA + Enzyme N6-(dihydrolipoyl)lysine. Acetyl-CoA + Enzyme N6-(dihydrolipoyl)lysine <=> CoA + [Dihydrolipoyllysine-residue acetyltransferase] S-acetyldihydrolipoyllysine (R02569, EC 2.3.1.12). Catalysed by pyruvate dehydrogenase E2 component (dihydrolipoyllysine-residue acetyltransferase): DLAT (104318397).
  Alternative to steps 1-3: Pyruvate => Acetyl-CoA. Pyruvate + CoA + NAD+ <=> Acetyl-CoA + CO2 + NADH + H+ (R00209, EC 1.2.1.104). Catalysed by pyruvate dehydrogenase E1 component subunit alpha: PDHA1; pyruvate dehydrogenase E1 component subunit beta: PDHB; dihydrolipoyl dehydrogenase: DLD (104310938); pyruvate dehydrogenase E2 component (dihydrolipoyllysine-residue acetyltransferase): DLAT.
4) Enzyme N6-(dihydrolipoyl)lysine <=> Enzyme N6-(lipoyl)lysine. Enzyme N6-(dihydrolipoyl)lysine + NAD+ <=> Enzyme N6-(lipoyl)lysine + NADH + H+ (R07618, EC 1.8.1.4). Catalysed by dihydrolipoyl dehydrogenase: DLD.

## Further reactions
  alpha-D-Glucose <=> beta-D-Glucose (R01602, EC 5.1.3.3). Catalysed by aldose 1-epimerase: GALM (104323766).
  beta-D-Glucose => beta-D-Glucose 6-phosphate. ATP + beta-D-Glucose <=> ADP + beta-D-Glucose 6-phosphate (R01600, EC 2.7.1.1). Catalysed by hexokinase: HKDC1, HK2, HK1.
  beta-D-Glucose <=> beta-D-Glucose 6-phosphate. beta-D-Glucose + ADP <=> beta-D-Glucose 6-phosphate + AMP (R09086, EC 2.7.1.147). Catalysed by ADP-dependent glucokinase: ADPGK.
  alpha-D-Glucose 6-phosphate => alpha-D-Glucose. alpha-D-Glucose 6-phosphate + H2O <=> alpha-D-Glucose + Orthophosphate (R01788, EC 3.1.3.9). Catalysed by glucose-6-phosphatase: G6PC2 (104311839).
  alpha-D-Glucose 6-phosphate <=> beta-D-Glucose 6-phosphate (R02739, EC 5.3.1.9). Catalysed by glucose-6-phosphate isomerase: GPI.
  alpha-D-Glucose 6-phosphate <=> beta-D-Fructose 6-phosphate (R02740, EC 5.3.1.9). Catalysed by glucose-6-phosphate isomerase: GPI.
  3-Phospho-D-glyceroyl phosphate <=> 2,3-Bisphospho-D-glycerate (R01662, EC 5.4.2.4). Catalysed by bisphosphoglycerate/phosphoglycerate mutase: BPGM.
  2,3-Bisphospho-D-glycerate <=> 3-Phospho-D-glycerate. 2,3-Bisphospho-D-glycerate + Protein histidine <=> 3-Phospho-D-glycerate + Protein N(tau)-phospho-L-histidine (R01516, EC 5.4.2.11). Catalysed by bisphosphoglycerate/phosphoglycerate mutase: BPGM.
  Acetate => Acetyl-CoA. ATP + Acetate + CoA <=> AMP + Diphosphate + Acetyl-CoA (R00235, EC 6.2.1.1). Catalysed by acetyl-CoA synthetase: 104312730, ACSS1 (104314280), ACSS2 (104314939).
  Acetaldehyde <=> Acetate. Acetaldehyde + NAD+ + H2O <=> Acetate + NADH + H+ (R00710, EC 1.2.1.3). Catalysed by aldehyde dehydrogenase (NAD+): ALDH2 (104317070); aldehyde dehydrogenase family 9 member A1: ALDH9A1 (104316564); aldehyde dehydrogenase family 7 member A1: ALDH7A1 (104317702).
  (S)-Lactate <=> Pyruvate. (S)-Lactate + NAD+ <=> Pyruvate + NADH + H+ (R00703, EC 1.1.1.27). Catalysed by L-lactate dehydrogenase: LDHB (104311688), 104311726.
  Ethanol <=> Acetaldehyde. Ethanol + NADP+ <=> Acetaldehyde + NADPH + H+ (R00746, EC 1.1.1.2). Catalysed by alcohol dehydrogenase (NADP+): AKR1A1 (104326019).
  Ethanol <=> Acetaldehyde. Ethanol + NAD+ <=> Acetaldehyde + NADH + H+ (R00754, EC 1.1.1.1). Catalysed by S-(hydroxymethyl)glutathione dehydrogenase / alcohol dehydrogenase: ADH5 (104322151); alcohol dehydrogenase 1/7: 104311110, 104310967.
  D-Glucose 1-phosphate <=> alpha-D-Glucose 6-phosphate (R00959, EC 5.4.2.2). Catalysed by phosphoglucomutase: PGM1 (104320158); phosphoglucomutase / phosphopentomutase: PGM2 (104321029).

## Modules complete in this genome
  Glycolysis, core module involving three-carbon compounds (M00002)
  Gluconeogenesis, oxaloacetate => fructose-6P (M00003)
  Glycolysis (Embden-Meyerhof pathway), glucose => pyruvate (M00001)
  Pyruvate oxidation, pyruvate => acetyl-CoA (M00307)
